Organism: Actinocrispum wychmicini. Proteins placed by automatic annotation (unreviewed entries).

Sub-pathway: L-tryptophan from chorismate
Step 1 of 5: anthranilate synthase (EC 4.1.3.27). Genes: trpE (EV192_10674, A0A4R2JAW7)
  chorismate + L-glutamine = anthranilate + pyruvate + L-glutamate + H(+) [RHEA:21732]
Step 2 of 5: anthranilate phosphoribosyltransferase (EC 2.4.2.18). Genes: trpD (EV192_116114, A0A4R2IRL8)
  N-(5-phospho-beta-D-ribosyl)anthranilate + diphosphate = 5-phospho-alpha-D-ribose 1-diphosphate + anthranilate [RHEA:11768]
Step 3 of 5: phosphoribosylanthranilate isomerase (EC 5.3.1.24). Genes: trpF (EV192_11127, A0A4R2J354), trpF (EV192_110220, A0A4R2J4I3), trpF (EV192_11276, A0A4R2JDJ8), trpF (EV192_103152, A0A4R2JNN0), trpF (EV192_102475, A0A4R2JY31)
  N-(5-phospho-beta-D-ribosyl)anthranilate = 1-(2-carboxyphenylamino)-1-deoxy-D-ribulose 5-phosphate [RHEA:21540]
Step 4 of 5: indole-3-glycerol-phosphate synthase (EC 4.1.1.48). Genes: EV192_11128 (A0A4R2J423), trpC (EV192_10672, A0A4R2JJB4), EV192_103151 (A0A4R2JTI6)
  1-(2-carboxyphenylamino)-1-deoxy-D-ribulose 5-phosphate + H(+) = (1S,2R)-1-C-(indol-3-yl)glycerol 3-phosphate + CO2 + H2O [RHEA:23476]
Step 5 of 5: tryptophan synthase (EC 4.2.1.20). Genes: trpA (EV192_10670, A0A4R2JDK3), trpB (EV192_10671, A0A4R2JI02), EV192_103157 (A0A4R2JP97), EV192_11124 (A0A4V2S5P1)
  (1S,2R)-1-C-(indol-3-yl)glycerol 3-phosphate + L-serine = D-glyceraldehyde 3-phosphate + L-tryptophan + H2O [RHEA:10532]

Pathway: L-tryptophan biosynthesis (amino-acid biosynthesis) in Actinocrispum wychmicini.
